# Vesicle trafficking > post-Golgi trafficking > vesicle tethering > Golgin-mediated tethering > golgin (GC3/GC4)

Organism: Chara braunii
Source: MapMan bin assignment (PLAZA 5.0)

Genes assigned to this bin (1):
- CBR_g40304

Identifier: 22.3.4.10.5
Parent bin: Vesicle trafficking > post-Golgi trafficking > vesicle tethering > Golgin-mediated tethering
